L-threonine biosynthesis in Novosphingobium resinovorum

Class: Amino-acid biosynthesis. Proteins placed by automatic annotation (unreviewed entries).

Sub-pathway: L-threonine from L-aspartate
Step 1 of 5: aspartate kinase (EC 2.7.2.4). Genes: BES08_16865 (A0A1D8A828)
  L-aspartate + ATP = 4-phospho-L-aspartate + ADP [RHEA:23776]
Step 2 of 5: aspartate-semialdehyde dehydrogenase (EC 1.2.1.11). Genes: asd (BES08_01740, A0A031K5N5), asd (BES08_11225, A0A1D8A570)
  L-aspartate 4-semialdehyde + phosphate + NADP(+) = 4-phospho-L-aspartate + NADPH + H(+) [RHEA:24284]
Step 4 of 5: homoserine kinase (EC 2.7.1.39). Genes: thrB (BES08_08225, A0A1D8A3R7)
  L-homoserine + ATP = O-phospho-L-homoserine + ADP + H(+) [RHEA:13985]
Step 5 of 5: threonine synthase (EC 4.2.3.1). Genes: BES08_15725 (A0A1D8A7I3)
  O-phospho-L-homoserine + H2O = L-threonine + phosphate [RHEA:10840]

Not placed at a step:
Other members. Genes: BES08_15400 (A0A1D8A7C1)
